# Cell cycle organisation > DNA replication > initiation > MCM8-9 auxiliary complex

Organism: Coffea canephora
Source: MapMan bin assignment (PLAZA 5.0)

Cell cycle organisation > DNA replication > initiation > MCM8-9 auxiliary complex > component MCM8 (1):
- Cc06_g03540

Cell cycle organisation > DNA replication > initiation > MCM8-9 auxiliary complex > component MCM9 (1):
- Cc02_g21180

Identifier: 13.2.2.2
Parent bin: Cell cycle organisation > DNA replication > initiation
Child terms with annotated genes: Cell cycle organisation > DNA replication > initiation > MCM8-9 auxiliary complex > component MCM8 (1); Cell cycle organisation > DNA replication > initiation > MCM8-9 auxiliary complex > component MCM9 (1)
